One subsystem of EMBL GEMs Hymenobacter aerophilus DSM 13606, a genome-scale metabolic model of Hymenobacter aerophilus DSM 13606: 4 reactions and 3 genes.
The model file names no subsystems; reactions are grouped by the subsystem or pathway that their identifiers have in BiGG, VMH, KEGG or MetaCyc, so a group may be only a fragment of its pathway.

1. Glycine C acetyltransferase  irreversible, EC 2.3.1.37
   L-2-Amino-3-oxobutanoate + CoA -> Acetyl-CoA + Glycine  (cytosol)
   Genes: WP_019946898.1

2. HSDx, EC 1.1.1.3
   L-Homoserine + NAD+ <-> L-Aspartate 4-semialdehyde + H+ + NADH  (cytosol)
   Genes: WP_019946282.1

3. L-allo-Threonine Aldolase, EC 4.1.2.5
   L-Allo-threonine -> Acetaldehyde + Glycine  (cytosol)
   Genes: WP_019946396.1

4. Threonine aldolase, EC 4.1.2.5
   L-Threonine -> Acetaldehyde + Glycine  (cytosol)
   Genes: WP_019946396.1

Subsystem: Glycine, serine, alanine, and threonine metabolism